EMBL GEMs Salinicoccus halodurans H3B36: Alanine and Aspartate Metabolism
Organism: Salinicoccus halodurans H3B36
5 reactions and 6 genes.
The model file names no subsystems; reactions are grouped by the subsystem or pathway that their identifiers have in BiGG, VMH, KEGG or MetaCyc, so a group may be only a fragment of its pathway.

reaction | equation | compartment | EC | gene rule | PMID
ALAR: Alanine racemase | L-Alanine <=> D-Alanine | cytosol | 5.1.1.1 | WP_046790320.1 or WP_046790944.1 | -
ASNN: L-asparaginase | L-Asparagine + H2O => L-Aspartate + Ammonium | cytosol | 3.5.1.38 | WP_046790254.1 | -
ASNS1: Asparagine synthase (glutamine-hydrolysing) | L-Aspartate + ATP + L-Glutamine + H2O => AMP + L-Asparagine + L-Glutamate + H+ + Diphosphate | cytosol | 6.3.5.4 | WP_046789823.1 | -
ASPTA: Aspartate transaminase | 2-Oxoglutarate + L-Aspartate <=> L-Glutamate + Oxaloacetate | cytosol | 2.6.1.1 | WP_046790279.1 | -
ASPO1: L-aspartate oxidase | L-Aspartate + H2O + O2 => Hydrogen peroxide + Ammonium + Oxaloacetate | cytosol | 1.4.3.2 | WP_046789085.1 | -

Genes: WP_046790320.1, WP_046790944.1, WP_046790254.1, WP_046789823.1, WP_046789085.1, WP_046790279.1